Organism: Paralcaligenes KSB-10, genome GCF_021266465.1 (Betaproteobacteria); 11 of 16 orthologous groups of one pathway present.

- RsmA, 16S rRNA A1518 and A1519 N6-dimethyltransferase RsmA/KsgA/DIM1 (COG0030; EC 2.1.1.182): LSG25_RS07930 (WP_232744139.1, 262 aa)
  adenosine(1518)/adenosine(1519) in 16S rRNA + 4 S-adenosyl-L-methionine = N(6)-dimethyladenosine(1518)/N(6)-dimethyladenosine(1519) in 16S rRNA + 4 S-adenosyl-L-homocysteine + 4 H(+)
- RsmB, 16S rRNA C967 or C1407 C5-methylase, RsmB/RsmF family (COG0144; EC 2.1.1.176): LSG25_RS00955 (WP_232742866.1, 480 aa), LSG25_RS12485 (WP_232744677.1, 434 aa)
  cytidine(967) in 16S rRNA + S-adenosyl-L-methionine = 5-methylcytidine(967) in 16S rRNA + S-adenosyl-L-homocysteine + H(+)
- RsmD, 16S rRNA G966 N2-methylase RsmD (COG0742; EC 2.1.1.171): LSG25_RS19515 (WP_232742523.1, 196 aa)
  guanosine(966) in 16S rRNA + S-adenosyl-L-methionine = N(2)-methylguanosine(966) in 16S rRNA + S-adenosyl-L-homocysteine + H(+)
- RsmE, 16S rRNA U1498 N3-methylase RsmE (COG1385; EC 2.1.1.193): LSG25_RS10725 (WP_232740933.1, 244 aa)
  uridine(1498) in 16S rRNA + S-adenosyl-L-methionine = N(3)-methyluridine(1498) in 16S rRNA + S-adenosyl-L-homocysteine + H(+)
- RsmG, 16S rRNA G527 N7-methylase RsmG (COG0357; EC 2.1.1.170): LSG25_RS16175 (WP_232741921.1, 223 aa)
  guanosine(527) in 16S rRNA + S-adenosyl-L-methionine = N(7)-methylguanosine(527) in 16S rRNA + S-adenosyl-L-homocysteine
- RmsH, 16S rRNA C1402 N4-methylase RsmH (COG0275; EC 2.1.1.199): LSG25_RS08145 (WP_232744173.1, 356 aa)
  cytidine(1402) in 16S rRNA + S-adenosyl-L-methionine = N(4)-methylcytidine(1402) in 16S rRNA + S-adenosyl-L-homocysteine + H(+)
- RsmI, 16S rRNA C1402 (ribose-2'-O) methylase RsmI (COG0313; EC 2.1.1.198): LSG25_RS06545 (WP_232743886.1, 239 aa), LSG25_RS12370 (WP_232741232.1, 313 aa)
  cytidine(1402) in 16S rRNA + S-adenosyl-L-methionine = 2'-O-methylcytidine(1402) in 16S rRNA + S-adenosyl-L-homocysteine + H(+)
- RimM, 16S rRNA maturation factor RimM (COG0806): LSG25_RS04240 (WP_232743466.1, 205 aa)
- RsuA, 16S rRNA U516 or 23S rRNA U2605 pseudouridylate synthase RsuA (COG1187; EC 5.4.99.19): LSG25_RS03255 (WP_232743286.1, 244 aa), LSG25_RS08865 (WP_232744625.1, 571 aa), LSG25_RS13465 (WP_232741434.1, 209 aa)
  uridine(516) in 16S rRNA = pseudouridine(516) in 16S rRNA
- YbeY, 16S rRNA maturation RNase YbeY (COG0319): LSG25_RS10830 (WP_232740953.1, 159 aa)
- RlmE, 16S rRNA U1369 methylase RlmE/FtsJ (COG0293): LSG25_RS07515 (WP_232744061.1, 211 aa)
Not found in this genome: RsmC (COG2813), IMP4 (COG2136), Nop10 (COG2260), Tsr3 (COG2042), GAR1 (COG3277)

Pathway or system: 16S rRNA modification.
